Pathway: Glycolysis / Gluconeogenesis - Aquirufa nivalisilvae
KEGG pathway psez00010
Organism: Aquirufa nivalisilvae (Prokaryotes > Bacteria > Bacteroidota > Aquirufa)
Projected from a reference pathway through KEGG orthologs, so not all of it need apply to this organism.
Class: Metabolism > Carbohydrate metabolism

Glycolysis (Embden-Meyerhof pathway), glucose => pyruvate (module M00001, complete in this genome):
1. alpha-D-Glucose => alpha-D-Glucose 6-phosphate. ATP + alpha-D-Glucose <=> ADP + alpha-D-Glucose 6-phosphate (R01786, EC 2.7.1.2). Catalysed by glucokinase: HME7025_00893.
2. alpha-D-Glucose 6-phosphate <=> D-Fructose 6-phosphate (R13199, EC 5.3.1.9). Catalysed by glucose-6-phosphate isomerase: HME7025_01369.
3. D-Fructose 6-phosphate => D-Fructose 1,6-bisphosphate. ATP + D-Fructose 6-phosphate <=> ADP + D-Fructose 1,6-bisphosphate (R00756, EC 2.7.1.11). Catalysed by 6-phosphofructokinase 1: pfkA (HME7025_01311).
4. D-Fructose 1,6-bisphosphate <=> Glycerone phosphate + D-Glyceraldehyde 3-phosphate (R01068, EC 4.1.2.13). Catalysed by fructose-bisphosphate aldolase, class II: fbaA (HME7025_02438).
5. Glycerone phosphate <=> D-Glyceraldehyde 3-phosphate. D-Glyceraldehyde 3-phosphate <=> Glycerone phosphate (R01015, EC 5.3.1.1). Catalysed by triosephosphate isomerase (TIM): tpiA (HME7025_00058).
6. D-Glyceraldehyde 3-phosphate <=> 3-Phospho-D-glyceroyl phosphate. D-Glyceraldehyde 3-phosphate + Orthophosphate + NAD+ <=> 3-Phospho-D-glyceroyl phosphate + NADH + H+ (R01061, EC 1.2.1.12). Catalysed by glyceraldehyde 3-phosphate dehydrogenase (phosphorylating): gapA (HME7025_01612).
7. 3-Phospho-D-glyceroyl phosphate <=> 3-Phospho-D-glycerate. ATP + 3-Phospho-D-glycerate <=> ADP + 3-Phospho-D-glyceroyl phosphate (R01512, EC 2.7.2.3). Catalysed by phosphoglycerate kinase: HME7025_01009.
8. 3-Phospho-D-glycerate <=> 2-Phospho-D-glycerate. 2-Phospho-D-glycerate <=> 3-Phospho-D-glycerate (R01518, EC 5.4.2.12). Catalysed by 2,3-bisphosphoglycerate-independent phosphoglycerate mutase: gpmI (HME7025_00238).
9. 2-Phospho-D-glycerate <=> Phosphoenolpyruvate. 2-Phospho-D-glycerate <=> Phosphoenolpyruvate + H2O (R00658, EC 4.2.1.11). Catalysed by enolase 1/2/3: HME7025_00241.
10. Phosphoenolpyruvate => Pyruvate. ATP + Pyruvate <=> ADP + Phosphoenolpyruvate (R00200, EC 2.7.1.40). Catalysed by pyruvate kinase: HME7025_02048.

Pyruvate oxidation, pyruvate => acetyl-CoA (module M00307, complete in this genome):
1. Pyruvate + Thiamin diphosphate => 2-(alpha-Hydroxyethyl)thiamine diphosphate. Pyruvate + Thiamin diphosphate <=> 2-(alpha-Hydroxyethyl)thiamine diphosphate + CO2 (R00014, EC 1.2.4.1). Catalysed by pyruvate dehydrogenase E1 component subunit alpha: pdhA (HME7025_00210); pyruvate dehydrogenase E1 component subunit beta: pdhB (HME7025_00867).
2. 2-(alpha-Hydroxyethyl)thiamine diphosphate + Enzyme N6-(lipoyl)lysine <=> [Dihydrolipoyllysine-residue acetyltransferase] S-acetyldihydrolipoyllysine + Thiamin diphosphate (R03270, EC 1.2.4.1). Catalysed by pyruvate dehydrogenase E1 component subunit alpha: pdhA; pyruvate dehydrogenase E1 component subunit beta: pdhB.
3. [Dihydrolipoyllysine-residue acetyltransferase] S-acetyldihydrolipoyllysine <=> Acetyl-CoA + Enzyme N6-(dihydrolipoyl)lysine. Acetyl-CoA + Enzyme N6-(dihydrolipoyl)lysine <=> CoA + [Dihydrolipoyllysine-residue acetyltransferase] S-acetyldihydrolipoyllysine (R02569, EC 2.3.1.12). Catalysed by pyruvate dehydrogenase E2 component (dihydrolipoyllysine-residue acetyltransferase): dlaT (HME7025_01362).
* Alternative to steps 1-3: Pyruvate => Acetyl-CoA. Pyruvate + CoA + NAD+ <=> Acetyl-CoA + CO2 + NADH + H+ (R00209, EC 1.2.1.104). Catalysed by pyruvate dehydrogenase E1 component subunit alpha: pdhA; pyruvate dehydrogenase E1 component subunit beta: pdhB; dihydrolipoyl dehydrogenase: sthA (HME7025_01833), pdhD (HME7025_02203); pyruvate dehydrogenase E2 component (dihydrolipoyllysine-residue acetyltransferase): dlaT.
4. Enzyme N6-(dihydrolipoyl)lysine <=> Enzyme N6-(lipoyl)lysine. Enzyme N6-(dihydrolipoyl)lysine + NAD+ <=> Enzyme N6-(lipoyl)lysine + NADH + H+ (R07618, EC 1.8.1.4). Catalysed by dihydrolipoyl dehydrogenase: sthA, pdhD.

Further reactions:
* alpha-D-Glucose <=> beta-D-Glucose (R01602, EC 5.1.3.3). Catalysed by aldose 1-epimerase: galM (HME7025_00215), HME7025_01725.
* beta-D-Glucose => beta-D-Glucose 6-phosphate. ATP + beta-D-Glucose <=> ADP + beta-D-Glucose 6-phosphate (R01600, EC 2.7.1.2). Catalysed by glucokinase: HME7025_00893.
* alpha-D-Glucose 6-phosphate <=> beta-D-Glucose 6-phosphate (R02739, EC 5.3.1.9). Catalysed by glucose-6-phosphate isomerase: HME7025_01369.
* alpha-D-Glucose 6-phosphate <=> beta-D-Fructose 6-phosphate (R02740, EC 5.3.1.9). Catalysed by glucose-6-phosphate isomerase: HME7025_01369.
* D-Glyceraldehyde 3-phosphate => 3-Phospho-D-glycerate. D-Glyceraldehyde 3-phosphate + NADP+ + H2O <=> 3-Phospho-D-glycerate + NADPH + H+ (R01058, EC 1.2.1.9). Catalysed by glyceraldehyde-3-phosphate dehydrogenase (NADP+): gapN (HME7025_01242).
* Acetate => Acetyl-CoA. ATP + Acetate + CoA <=> AMP + Diphosphate + Acetyl-CoA (R00235, EC 6.2.1.1). Catalysed by acetyl-CoA synthetase: acsS (HME7025_01064).
* Acetaldehyde <=> Acetate. Acetaldehyde + NAD+ + H2O <=> Acetate + NADH + H+ (R00710, EC 1.2.1.3). Catalysed by aldehyde dehydrogenase (NAD+): HME7025_01485.
* Ethanol <=> Acetaldehyde. Ethanol + NADP+ <=> Acetaldehyde + NADPH + H+ (R00746, EC 1.1.1.2). Catalysed by alcohol dehydrogenase (NADP+): yahK (HME7025_01878).
* D-Glucose 1-phosphate => alpha-D-Glucose. D-Glucose 1-phosphate + H2O <=> alpha-D-Glucose + Orthophosphate (R00947, EC 3.1.3.10). Catalysed by glucose-1-phosphatase: HME7025_01344.
* D-Glucose 1-phosphate <=> alpha-D-Glucose 6-phosphate (R00959, EC 5.4.2.2). Catalysed by phosphoglucomutase: HME7025_00703.

Modules complete in this genome:
* Glycolysis, core module involving three-carbon compounds (M00002)
* Glycolysis (Embden-Meyerhof pathway), glucose => pyruvate (M00001)
* Pyruvate oxidation, pyruvate => acetyl-CoA (M00307)
